Thiamine metabolism - Chloroflexus aurantiacus
KEGG pathway cau00730
Organism: Chloroflexus aurantiacus (Prokaryotes > Bacteria > Chloroflexota > Chloroflexus)
The steps and any description are KEGG's general ones. This genome's genes are matched to them by orthology.
Class: Metabolism > Metabolism of cofactors and vitamins

## Thiamine salvage pathway, HMP/HET => TMP (module M00899, complete in this genome)
1) 5-(2-Hydroxyethyl)-4-methylthiazole => 4-Methyl-5-(2-phosphooxyethyl)thiazole. ATP + 5-(2-Hydroxyethyl)-4-methylthiazole <=> ADP + 4-Methyl-5-(2-phosphooxyethyl)thiazole (R04448, EC 2.7.1.50). Catalysed by hydroxyethylthiazole kinase: Caur_0375.
2) New starting compound: 4-Amino-5-hydroxymethyl-2-methylpyrimidine => 4-Amino-2-methyl-5-(phosphooxymethyl)pyrimidine. ATP + 4-Amino-5-hydroxymethyl-2-methylpyrimidine <=> ADP + 4-Amino-2-methyl-5-(phosphooxymethyl)pyrimidine (R03471, EC 2.7.1.49). Catalysed by hydroxymethylpyrimidine/phosphomethylpyrimidine kinase: Caur_0373.
3) 4-Amino-2-methyl-5-(phosphooxymethyl)pyrimidine => 4-Amino-5-hydroxymethyl-2-methylpyrimidine diphosphate. ATP + 4-Amino-2-methyl-5-(phosphooxymethyl)pyrimidine <=> ADP + 4-Amino-5-hydroxymethyl-2-methylpyrimidine diphosphate (R04509, EC 2.7.4.7). Catalysed by hydroxymethylpyrimidine/phosphomethylpyrimidine kinase: Caur_0373.
4) 4-Amino-5-hydroxymethyl-2-methylpyrimidine diphosphate + 4-Methyl-5-(2-phosphooxyethyl)thiazole => Thiamin monophosphate. 4-Amino-5-hydroxymethyl-2-methylpyrimidine diphosphate + 4-Methyl-5-(2-phosphooxyethyl)thiazole <=> Diphosphate + Thiamin monophosphate (R03223, EC 2.5.1.3). Catalysed by thiamine-phosphate pyrophosphorylase: Caur_0374.

## Further reactions
* 4-Amino-5-hydroxymethyl-2-methylpyrimidine diphosphate + 2-(2-Carboxy-4-methylthiazol-5-yl)ethyl phosphate => Thiamin monophosphate. 4-Amino-5-hydroxymethyl-2-methylpyrimidine diphosphate + 2-(2-Carboxy-4-methylthiazol-5-yl)ethyl phosphate <=> Thiamin monophosphate + Diphosphate + CO2 (R10712, EC 2.5.1.3). Catalysed by thiamine-phosphate pyrophosphorylase: Caur_0374.
* Thiamin monophosphate => Thiamine. Thiamin monophosphate + H2O <=> Thiamine + Orthophosphate (R02135, EC 3.1.3.1, 3.1.3.100). Catalysed by alkaline phosphatase: Caur_2536; ribosome biogenesis GTPase / thiamine phosphate phosphatase: Caur_1247.
* Thiamine => Thiamin diphosphate. ATP + Thiamine <=> AMP + Thiamin diphosphate (R00619, EC 2.7.6.2). Catalysed by thiamine pyrophosphokinase: Caur_3075.
* Thiamin diphosphate => Thiamin monophosphate. Thiamin diphosphate + H2O <=> Thiamin monophosphate + Orthophosphate (R00615, EC 3.6.1.-). Catalysed by ribosome biogenesis GTPase / thiamine phosphate phosphatase: Caur_1247.
* Thiamin diphosphate => Thiamin triphosphate. Thiamin diphosphate + ADP <=> Thiamin triphosphate + AMP (R11319, EC 2.7.4.3). Catalysed by adenylate kinase: Caur_2390, Caur_2957.
* Thiamine => 4-Amino-5-hydroxymethyl-2-methylpyrimidine + 5-(2-Hydroxyethyl)-4-methylthiazole. Thiamine + H2O <=> 4-Amino-5-hydroxymethyl-2-methylpyrimidine + 5-(2-Hydroxyethyl)-4-methylthiazole + H+ (R02133, EC 3.5.99.2). Catalysed by thiaminase (transcriptional activator TenA): Caur_0797.
* 4-Amino-5-aminomethyl-2-methylpyrimidine => 4-Amino-5-hydroxymethyl-2-methylpyrimidine. 4-Amino-5-aminomethyl-2-methylpyrimidine + H2O <=> 4-Amino-5-hydroxymethyl-2-methylpyrimidine + Ammonia (R09993, EC 3.5.99.2). Catalysed by thiaminase (transcriptional activator TenA): Caur_0797.
* [Enzyme]-cysteine + L-Cysteine => [Enzyme]-S-sulfanylcysteine. [Enzyme]-cysteine + L-Cysteine <=> [Enzyme]-S-sulfanylcysteine + L-Alanine (R07460, EC 2.8.1.7). Catalysed by cysteine desulfurase: Caur_1449.

## Modules complete in this genome
* Thiamine salvage pathway, HMP/HET => TMP (M00899)
